# Tryptophan metabolism - Haloferax volcanii SVX82
KEGG pathway hln00380
Organism: Haloferax volcanii SVX82 (Prokaryotes > Archaea > Methanobacteriota > Haloferax)
Derived from the reference map by orthology, which does not show that the pathway is active here.
Class: Metabolism > Amino acid metabolism

## Reactions
  3-Hydroxy-L-kynurenine => 3-Hydroxyanthranilate. 3-Hydroxy-L-kynurenine + H2O <=> 3-Hydroxyanthranilate + L-Alanine (R02668, EC 3.7.1.3). Catalysed by kynureninase: kynu (SVXHx_2098).
  L-Tryptophan => Indole. L-Tryptophan + H2O <=> Indole + Pyruvate + Ammonia (R00673, EC 4.1.99.1). Catalysed by tryptophanase: tnaA (SVXHx_0008).
  3-Hydroxyanthranilate => Cinnavalininate. 2 3-Hydroxyanthranilate + 4 Oxygen <=> Cinnavalininate + 2 Superoxide + 2 Hydrogen peroxide + 2 H+ (R02670, EC 1.11.1.21). Catalysed by catalase-peroxidase: katg (SVXHx_2821).
  Indole-3-acetaldehyde => Indole-3-acetate. Indole-3-acetaldehyde + NAD+ + H2O <=> Indole-3-acetate + NADH + H+ (R02678, EC 1.2.1.3). Catalysed by aldehyde dehydrogenase (NAD+): aldh (SVXHx_1140), aldh (SVXHx_3482).
  L-Formylkynurenine => Formylanthranilate. L-Formylkynurenine + H2O <=> Formylanthranilate + L-Alanine (R03936, EC 3.7.1.3). Catalysed by kynureninase: kynu.
  L-Kynurenine => Anthranilate. L-Kynurenine + H2O <=> Anthranilate + L-Alanine (R00987, EC 3.7.1.3). Catalysed by kynureninase: kynu.
  2-Oxoadipate => Glutaryl-CoA. 2-Oxoadipate + CoA + NAD+ <=> Glutaryl-CoA + CO2 + NADH + H+ (R01933, EC 1.2.1.-). Catalysed by dihydrolipoyl dehydrogenase: pdhd (SVXHx_2880).
  Glutaryl-CoA => Crotonoyl-CoA. Glutaryl-CoA + Electron-transferring flavoprotein <=> Crotonoyl-CoA + Reduced electron-transferring flavoprotein + CO2 (R02488, EC 1.3.8.6). Catalysed by glutaryl-CoA dehydrogenase: gcdh (SVXHx_0211).
  Acetoacetyl-CoA => Acetyl-CoA. 2 Acetyl-CoA <=> CoA + Acetoacetyl-CoA (R00238, EC 2.3.1.9). Catalysed by acetyl-CoA C-acetyltransferase: atob (SVXHx_0794), atob2 (SVXHx_0979), acab (SVXHx_4109).
  5-Hydroxyindoleacetaldehyde => 5-Hydroxyindoleacetate. 5-Hydroxyindoleacetaldehyde + NAD+ + H2O <=> 5-Hydroxyindoleacetate + H+ + NADH (R04903, EC 1.2.1.3). Catalysed by aldehyde dehydrogenase (NAD+): aldh.
